Organism: Vibrio ezurae NBRC 102218. Proteins placed by automatic annotation (unreviewed entries).

Sub-pathway: D-glycero-alpha-D-manno-heptose 7-phosphate and D-glycero-beta-D-manno-heptose 7-phosphate from sedoheptulose 7-phosphate
Step 1 of 1: D-sedoheptulose-7-phosphate isomerase (EC 5.3.1.28). Genes: gmhA (VEZ01S_38_00590, U3B416), gmhA (VEZ01S_01_00930, U3CAG8)
  2 D-sedoheptulose 7-phosphate = D-glycero-alpha-D-manno-heptose 7-phosphate + D-glycero-beta-D-manno-heptose 7-phosphate [RHEA:27489]

Pathway: D-glycero-D-manno-heptose 7-phosphate biosynthesis (carbohydrate biosynthesis) in Vibrio ezurae NBRC 102218.
